Pectin degradation in Microbacterium protaetiae

Class: Glycan metabolism. Proteins placed by automatic annotation (unreviewed entries).

Sub-pathway: 2-dehydro-3-deoxy-D-gluconate from pectin
Step 4 of 5: 5-dehydro-4-deoxy-D-glucuronate isomerase (EC 5.3.1.17). Genes: kduI (ET475_09820, A0A4P6EDC2)
  5-dehydro-4-deoxy-D-glucuronate = 3-deoxy-D-glycero-2,5-hexodiulosonate [RHEA:23896]
